1944636.3 (emmamglass/ProbioticsAndWomensHealth): Benzoate degradation
Organism: Parabacteroides provencensis
3 reactions and 7 genes.
The model file names no subsystems; reactions are grouped by the subsystem or pathway that their identifiers have in BiGG, VMH, KEGG or MetaCyc, so a group may be only a fragment of its pathway.
Identifiers like bun:Bun01g_24930 are KEGG genes, often of other species, which seem to stand in for this genome's matching genes.

1. 4-Carboxymuconolactone carboxy-lyase (rxn02483_c), EC 4.1.1.44
   4-Carboxymuconolactone + H+ -> 3-oxoadipate-enol-lactone + CO2  (cytosol)
   Genes: bun:Bun01g_24930 or cdj:BFC22_11515 or parc:CI960_07510 or vbc:C5Q97_18630

2. 4-Carboxymethylbut-3-en-4-olide enol-lactonohydrolase (rxn02144_c), EC 3.1.1.24
   3-oxoadipate-enol-lactone + H2O <-> 3-Oxoadipate + H+  (cytosol)
   Genes: nek:CGZ77_06995

3. 2-Hydroxy-4-oxobutane-1,2,4-tricarboxylate 2,3-hydro-lyase (rxn03089_c), EC 4.2.1.83
   4-Carboxy-4-hydroxy-2-oxoadipate <-> 4-Oxalomesaconate + H2O  (cytosol)
   Genes: izh:FEM41_02400 or noa:BKM31_31865